Organism: Brassica rapa
Source: MapMan bin assignment (PLAZA 5.0)

Component MTA (1):
BraA09t38412Z

Component MTB (1):
BraA09t38457Z

Regulatory component FIP37 (2):
BraA07t29885Z, BraA09t40179Z

Regulatory component VIR (1):
BraA03t12600Z

MapMan bin: RNA processing > RNA modification > mRNA methylation > adenosine N6-methylation > adenosine N6-methyltransferase complex
Identifier: 16.5.8.1.1
Parent bin: RNA processing > RNA modification > mRNA methylation > adenosine N6-methylation
Child terms with annotated genes: RNA processing > RNA modification > mRNA methylation > adenosine N6-methylation > adenosine N6-methyltransferase complex > component MTA (1); RNA processing > RNA modification > mRNA methylation > adenosine N6-methylation > adenosine N6-methyltransferase complex > component MTB (1); RNA processing > RNA modification > mRNA methylation > adenosine N6-methylation > adenosine N6-methyltransferase complex > regulatory component FIP37 (2); RNA processing > RNA modification > mRNA methylation > adenosine N6-methylation > adenosine N6-methyltransferase complex > regulatory component VIR (1)
